Rhodococcus ruber SJ-1
======================

Carbohydrate-active enzymes of this genome, by CAZy family (locus or protein name [GenBank protein]).
Taxonomy ID: 1830
Lineage: cellular organisms; Bacteria; Bacillati; Actinomycetota; Actinomycetes; Mycobacteriales; Nocardiaceae; Rhodococcus
Glycoside Hydrolases (GH) in 48 proteins; GlycosylTransferases (GT) in 56 proteins; Polysaccharide Lyases (PL) in 2 proteins; Carbohydrate Esterases (CE) in 6 proteins; Carbohydrate-Binding Modules (CBM) in 5 proteins

GH1 (1): ACGCL8_05615 [XVO01855.1]
GH3 (1): ACGCL8_13015 [XVO03221.1]
GH13 (4): ACGCL8_05745 (TreY) [XVO01880.1]; ACGCL8_01430 [XVO01097.1]; ACGCL8_26075 [XVO00961.1]; ACGCL8_22105 (TreS) (fragment) [XVO03477.1]
GH15 (5): ACGCL8_06750 [XVO02070.1]; ACGCL8_15825 [XVN99064.1]; ACGCL8_03545 [XVO01484.1]; ACGCL8_13655 [XVN98659.1]; ACGCL8_20350 (OtsB) (fragment) [XVN99892.1]
GH19 (1): ACGCL8_26370 [XVO03628.1]
GH23 (2): ACGCL8_00895 [XVN98505.1]; ACGCL8_00040 [XVN98514.1]
GH25 (1): ACGCL8_07380 [XVO02181.1]
GH26 (1): ACGCL8_03285 [XVO01437.1]
GH43 (1): ACGCL8_19700 [XVN99780.1]
GH57 (1): ACGCL8_07080 [XVO02126.1]
GH63 (1): ACGCL8_16580 (GgH) [XVN99209.1]
GH65 (3): ACGCL8_01185 (OtsB) [XVO01050.1]; ACGCL8_19600 [XVN99762.1]; ACGCL8_20410 (OtsB) [XVN99904.1]
GH76 (1): ACGCL8_11370 [XVO02921.1]
GH77 (1): ACGCL8_25550 (MalQ) [XVO00864.1]
GH140 (1): ACGCL8_20445 [XVN99910.1]
GH154 (1): ACGCL8_11735 [XVO02985.1]
GH178 (1): ACGCL8_21855 [XVO00173.1]
GH183 (5): ACGCL8_14875 [XVN98883.1]; ACGCL8_19430 [XVN99731.1]; ACGCL8_16745 [XVN99242.1]; ACGCL8_12955 [XVO03373.1]; ACGCL8_18730 [XVN99605.1]
GHnc (12): ACGCL8_10230 [XVO02709.1]; ACGCL8_22235 [XVO00246.1]; ACGCL8_19125 [XVO03439.1]; ACGCL8_18690 [XVN99597.1]; ACGCL8_24220 [XVO00610.1]; ACGCL8_24460 [XVO00657.1]; ACGCL8_11890 [XVO03014.1]; ACGCL8_23575 [XVO00493.1]; ACGCL8_23230 [XVO00428.1]; ACGCL8_07775 [XVO02254.1]; ACGCL8_24455 [XVO00656.1]; ACGCL8_23700 [XVO00514.1]
GT1 (1): ACGCL8_02550 [XVO01304.1]
GT2 (14): ACGCL8_11715 [XVO02981.1]; ACGCL8_23495 [XVO00477.1]; ACGCL8_08170 [XVO02328.1]; ACGCL8_18185 [XVN99504.1]; ACGCL8_22115 [XVO00222.1]; ACGCL8_09325 (MftF) [XVO02542.1]; ACGCL8_18360 (Glft1) [XVN99535.1]; ACGCL8_18330 [XVO03434.1]; ACGCL8_06050 [XVO01937.1]; ACGCL8_11805 [XVO02998.1]; ACGCL8_18335 [XVN99530.1]; ACGCL8_18345 [XVN99532.1]; ACGCL8_04560 [XVO01669.1]; ACGCL8_03275 [XVO01435.1]
GT4 (16): ACGCL8_06130 [XVO01952.1]; ACGCL8_24415 (GlgA) [XVO00648.1]; ACGCL8_23485 [XVO00475.1]; ACGCL8_03080 [XVO01399.1]; ACGCL8_23455 [XVO00469.1]; ACGCL8_21845 [XVO00171.1]; ACGCL8_13715 [XVN98671.1]; ACGCL8_07085 [XVO02127.1]; ACGCL8_11740 [XVO02986.1]; ACGCL8_23490 [XVO00476.1]; ACGCL8_11730 [XVO02984.1]; ACGCL8_09860 [XVO02641.1]; ACGCL8_11195 [XVO02888.1]; ACGCL8_10240 (MshA) [XVO02711.1]; ACGCL8_13060 [XVO03228.1]; ACGCL8_18145 [XVN99496.1]
GT20 (2): ACGCL8_20915 [XVO00003.1]; ACGCL8_05440 [XVO01825.1]
GT28 (1): ACGCL8_05970 (MurG) [XVO01923.1]
GT35 (1): ACGCL8_26080 (GlgP) [XVO00962.1]
GT39 (1): ACGCL8_23160 [XVO03491.1]
GT51 (4): ACGCL8_16225 [XVO03416.1]; ACGCL8_19745 [XVO03448.1]; ACGCL8_12490 [XVO03123.1]; ACGCL8_16280 [XVN99150.1]
GT53 (2): ACGCL8_18255 [XVN99516.1]; ACGCL8_18260 [XVN99517.1]
GT81 (1): ACGCL8_24390 [XVO00643.1]
GT83 (1): ACGCL8_18350 [XVN99533.1]
GT85 (1): ACGCL8_18285 [XVN99522.1]
GT87 (3): ACGCL8_14890 [XVN98886.1]; ACGCL8_26765 [XVO03678.1]; ACGCL8_24240 (fragment) [XVO00614.1]
GT89 (1): ACGCL8_18200 (ZomB) [XVO03431.1]
GT119 (4): ACGCL8_05975 (FtsW) [XVO01924.1]; ACGCL8_17085 [XVN99306.1]; ACGCL8_26845 (FtsW) [XVO03653.1]; ACGCL8_25640 [XVO00881.1]
GTnc (3): ACGCL8_11190 [XVO02887.1]; ACGCL8_11205 [XVO02890.1]; ACGCL8_11200 [XVO02889.1]
PL16 (2): ACGCL8_00920 (fragment) [XVO01002.1]; ACGCL8_26275 (fragment) [XVO00996.1]
CE1 (3): ACGCL8_18205 [XVN99507.1]; ACGCL8_18210 [XVN99508.1]; ACGCL8_22040 [XVO00208.1]
CE4 (1): ACGCL8_19190 (fragment) [XVO03440.1]
CE14 (2): ACGCL8_24270 (MshB) [XVO00620.1]; ACGCL8_23715 (McA) [XVO00517.1]
CBM48+GH13 (4): ACGCL8_07140 (GlgX) [XVO02137.1]; ACGCL8_05740 (GlgX) [XVO01879.1]; ACGCL8_26070 (GlgB) [XVO00960.1]; ACGCL8_05830 (TreZ) [XVO01897.1]
CBM50 (1): ACGCL8_17485 [XVN99380.1]